1,6-anhydro-N-acetylmuramate degradation in Halomonas fontilapidosi

Class: Amino-sugar metabolism. Proteins placed by automatic annotation (unreviewed entries).

Member: anhydro-N-acetylmuramic acid kinase (EC 2.7.1.170). Genes: anmK (FHR95_003134, A0A7W5DMB8)
  1,6-anhydro-N-acetyl-beta-muramate + ATP + H2O = N-acetyl-D-muramate 6-phosphate + ADP + H(+) [RHEA:24952]
